Lipoprotein biosynthesis (diacylglyceryl transfer) in Candidatus Deianiraea vastatrix

Class: Protein modification. Proteins placed by automatic annotation (unreviewed entries).

Member: phosphatidylglycerol--prolipoprotein diacylglyceryl transferase (EC 2.5.1.145). Genes: lgt (Deia_00967, A0A5B8XER4)
  L-cysteinyl-[prolipoprotein] + a 1,2-diacyl-sn-glycero-3-phospho-(1'-sn-glycerol) = an S-1,2-diacyl-sn-glyceryl-L-cysteinyl-[prolipoprotein] + sn-glycerol 1-phosphate + H(+) [RHEA:56712]
